A KEGG organism pathway
Organism: Streptomyces albidoflavus (Prokaryotes > Bacteria > Actinomycetota > Streptomyces)
Genes are placed on KEGG's reference pathway by orthology. The organism may not use every step.

[Interactions and regulation (reference wiring, genes placed by orthology)]
* Orthophosphate is linked to the complex of XNR_3245 [pstB] + XNR_3246 [pstA] + XNR_3247 [pstC] + XNR_3248 [pstS] (relation type not given).
* Teichoic acid is linked to the complex of XNR_0273 [tagH] + XNR_0274 [tagG] (relation type not given).
* Taurine is linked to the complex of XNR_0239 [tauB] + XNR_0241 [tauC] + XNR_0240 [tauA] (relation type not given).
* Alkanesulfonate is linked to the complex of XNR_0166 [ssuB]/XNR_0718 [ssuB] + XNR_0165 [ssuC]/XNR_0719 [ssuC] + XNR_0167 [ssuA]/XNR_0717 [ssuA] (relation type not given).
* Hemine is linked to the complex of XNR_2424 [hrtA]/XNR_2470 [hrtA] + XNR_2471 [hrtB]/XNR_2425 [hrtB] (relation type not given).
* Spermidine/Putrescine is linked to the complex of XNR_1176 [potA] + XNR_1175 [potB] + XNR_1174 [potC] + XNR_1177 [potD]/XNR_1183 [potD] (relation type not given).
* Thiamine is linked to the complex of XNR_1192 [thiQ] + XNR_1193 [thiP] + XNR_1194 [thiB] (relation type not given).
* Molybdate is linked to the complex of XNR_3097 [modC] + XNR_3096 [modA] (relation type not given).
* L-Glutamate is linked to the complex of XNR_1082 [gluA]/XNR_0501 [gluA] + XNR_0498 [gluD]/XNR_1085 [gluD] + XNR_0499 [gluC]/XNR_1084 [gluC] + XNR_0500 [gluB]/XNR_1083 [gluB] (relation type not given).
* Maltose/Maltodextrin is linked to XNR_2552 [msmX] (relation type not given).
* Betaine/Choline/L-Proline is linked to the complex of XNR_5211 [proV]/XNR_3883 [proV] + XNR_5212 [proW]/XNR_3884 [proW] + XNR_3885 [proX] (relation type not given).
* Betaine/Choline/L-Proline is linked to the complex of XNR_1804 [opuA]/XNR_3437 [opuA]/XNR_5813 [opuA] + XNR_1803 [opuBD] group (XNR_1803 [opuBD], XNR_1805 [opuBD], XNR_3438 [opuBD], XNR_3439 [opuBD], XNR_5810 [opuBD], XNR_5811 [opuBD]) + XNR_1806 [opuC]/XNR_3440 [opuC]/XNR_5812 [opuC] (relation type not given).
* Galactose oligosaccharide/Cyclomaltodextrin/Maltodextrin is linked to the complex of XNR_2552 [msmX] + XNR_4646 [ganQ] + XNR_4645 [ganP] + XNR_4644 [cycB] (relation type not given).
* L-Valine/L-Leucine/L-Isoleucine is linked to the complex of XNR_4871 [livF]/XNR_5874 [livF] + XNR_4872 [livG]/XNR_5875 [livG] + XNR_4873 [livM] + XNR_4874 [livH]/XNR_5876 [livH] + XNR_4875 [livK]/XNR_5877 [livK]/XNR_2254 [livK] (relation type not given).
* Melibiose/Raffinose/Isomaltotriose is linked to XNR_2552 [msmX] (relation type not given).
* Mannitol/D-Sorbitol is linked to the complex of XNR_2552 [msmX] + XNR_0971 [smoG] + XNR_0970 [smoF] + XNR_0969 [smoE] (relation type not given).
* D-Methionine is linked to the complex of XNR_5288 [metN] + XNR_5289 [metI] + XNR_5290 [metQ]/XNR_5291 [metQ] (relation type not given).
* Urea is linked to the complex of XNR_0967 [urtE] + XNR_0966 [urtD] + XNR_0965 [urtC] + XNR_0964 [urtB] + XNR_0963 [urtA] (relation type not given).
* Sucrose/Maltose/alpha,alpha-Trehalose is linked to the complex of XNR_1868 [aglE] + XNR_2552 [msmX] + XNR_1870 [aglG] + XNR_1869 [aglF] (relation type not given).
* Oligopeptide is linked to the complex of XNR_1696 [oppF]/XNR_1691 [oppF] + XNR_1697 [oppD]/XNR_1692 [oppD] + XNR_1698 [oppC]/XNR_1693 [oppC] + XNR_1699 [oppB]/XNR_1694 [oppB] + XNR_1700 [oppA]/XNR_1695 [oppA] (relation type not given).
* N-Acetyl-D-glucosamine is linked to the complex of XNR_0777 [ngcG] + XNR_0778 [ngcF] + XNR_0779 [ngcE] (relation type not given).
* Cellobiose is linked to the complex of XNR_2552 [msmX] + XNR_1974 [cebG]/XNR_4171 [cebG] + XNR_1975 [cebF]/XNR_4172 [cebF] + XNR_1976 [cebE]/XNR_4173 [cebE] (relation type not given).
* alpha-1,5-L-Arabinobiose/alpha-1,5-L-Arabinotriose/alpha-1,5-L-Arabinotetraose is linked to XNR_2552 [msmX] (relation type not given).
* Chitobiose is linked to the complex of XNR_1838 [dasC]/XNR_1571 [dasC] + XNR_1839 [dasB]/XNR_1572 [dasB] + XNR_5668 [dasA]/XNR_1573 [dasA]/XNR_1840 [dasA] + XNR_2552 [msmX] (relation type not given).
* Xylobiose is linked to the complex of XNR_0160 [bxlG] + XNR_0161 [bxlF] + XNR_0162 [bxlE] (relation type not given).
* Phospholipid is linked to the complex of XNR_0936 [mlaF] + XNR_0934 [mlaE]/XNR_0935 [mlaE] + XNR_0930 [mlaD] group (XNR_0930 [mlaD], XNR_0928 [mlaD], XNR_0929 [mlaD], XNR_0931 [mlaD], XNR_0932 [mlaD], XNR_0933 [mlaD]) (relation type not given).
* Coelichelin/Fe-enterobactin is linked to the complex of XNR_1683 [desE] group (XNR_1683 [desE], XNR_2333 [fagD], XNR_0855 [fagD], XNR_3156 [fagD], XNR_0450 [fagD], XNR_0524 [fagD]) + XNR_0522 [fepD] group (XNR_0522 [fepD], XNR_0451 [fepD], XNR_0854 [fepD], XNR_2336 [fepD], XNR_3151 [fepD]) + XNR_0520 [fepC] group (XNR_0520 [fepC], XNR_0453 [fepC], XNR_0852 [fepC], XNR_2334 [fepC], XNR_3153 [fepC]) + XNR_0521 [fepG] group (XNR_0521 [fepG], XNR_0452 [fepG], XNR_0853 [fepG], XNR_2335 [fepG], XNR_3152 [fepG]) (relation type not given).
* Fe(III)hydroxamate is linked to the complex of XNR_0137 [fhuD] + XNR_0136 [fhuB] + XNR_0138 [fhuC] (relation type not given).
* D-Glucose/D-Mannose is linked to XNR_2552 [msmX] (relation type not given).
* Adenosine/Inosine/Uridine is linked to the complex of XNR_3974 [bmpA] + XNR_3977 [nupC] + XNR_3975 [nupA] + XNR_3976 [nupB] (relation type not given).
* Zinc cation is linked to the complex of XNR_4417 [znuC] + XNR_4416 [znuB] + XNR_4418 [znuA] (relation type not given).
* D-Xylose is linked to the complex of XNR_0774 [xylG] + XNR_0773 [xylH] + XNR_0775 [xylF] (relation type not given).
* AI-2/D-Ribose/D-Xylose is linked to the complex of XNR_0902 [rbsA]/XNR_0373 [rbsA]/XNR_0394 [rbsA] + XNR_0901 [rbsC]/XNR_0393 [rbsC]/XNR_0900 [rbsC] + XNR_0899 [rbsB]/XNR_0392 [rbsB]/XNR_0372 [rbsB] (relation type not given).
* D-Galactofuranose is linked to the complex of XNR_1681 [ytfQ] + XNR_1680 [ytfR] + XNR_1679 [ytfT]/XNR_1678 [ytfT] (relation type not given).
* Biotin is linked to XNR_4314 [bioY] (relation type not given).
* Biotin is linked to the complex of XNR_4560 [ecfT] + XNR_4314 [bioY] (relation type not given).

[Genes]
* XNR_0240: Taurine-binding periplasmic protein TauA [K15551]
* XNR_0241: Binding-protein-dependent transport system innermembrane component [K15552]
* XNR_0239: ABC-type nitrate/sulfonate/bicarbonate transportsystem, ATPase component [K10831; EC 7.6.2.7]
* XNR_0167: Alkanesulfonates-binding protein [K15553]
* XNR_0717: ABC-type sulfate transporter periplasmic bindingprotein [K15553]
* XNR_0165: Alkanesulfonates transport system permease protein [K15554]
* XNR_0719: Transport system integral membrane protein [K15554]
* XNR_0166: Alkanesulfonates ABC transporter ATP-binding protein / Sulfonate ABC transporter, ATP-binding subunit SsuB [K15555; EC 7.6.2.14]
* XNR_0718: ABC transporter ATP-binding protein [K15555; EC 7.6.2.14]
* XNR_3096: Molybdenum ABC transporter, periplasmic molybdenum-binding protein ModA [K02020]
* XNR_3097: Molybdenum transport system permease protein ModB [K02017, K02018; EC 7.3.2.5]
* XNR_1194: ABC transporter substrate-binding protein [K02064]
* XNR_1193: ABC transporter integral membrane protein [K02063]
* XNR_1192: Fe(3+) ions import ATP-binding protein fbpC [K02062; EC 7.6.2.15]
* XNR_1177: Putrescine ABC transporter putrescine-binding protein PotF [K11069]
* XNR_1183: Putrescine ABC transporter putrescine-binding protein PotF [K11069]
* XNR_1174: Putrescine transport system permease protein PotI [K11070]
* XNR_1175: Putrescine transport system permease protein PotH [K11071]
* XNR_1176: Putrescine transport ATP-binding protein PotG [K11072; EC 7.6.2.11]
* XNR_3885: Glycine betaine-binding lipoprotein [K02002]
* XNR_5212: Glycine betaine ABC transport system permease [K02001]
* XNR_3884: Glycine betaine ABC transporter integral membrane protein [K02001]
* XNR_5211: Glycine betaine ABC transport ATP-binding protein [K02000; EC 7.6.2.9]
* XNR_3883: Glycine betaine ABC transporter ATP-binding protein [K02000; EC 7.6.2.9]
* XNR_1806: ABC transporter substrate-binding protein [K05845]
* XNR_3440: Amino acid ABC transporter amino acid-binding protein [K05845]
* XNR_5812: Amino acid ABC transporter amino acid-binding protein [K05845]
* XNR_1803: Permease membrane component [K05846]
* XNR_1805: Permease membrane component [K05846]
* XNR_3438: ABC transporter permease [K05846]
* XNR_3439: ABC transporter permease [K05846]
* XNR_5810: ABC transporter permease [K05846]
* XNR_5811: ABC transporter permease [K05846]
* XNR_1804: 2-aminoethylphosphonate ABC transport system, ATP-binding component PhnT [K05847; EC 7.6.2.9]
* XNR_3437: ABC transporter ATP-binding protein [K05847; EC 7.6.2.9]
* XNR_5813: ABC transporter ATP-binding protein [K05847; EC 7.6.2.9]
* XNR_2552: Sugar ABC transporter, ATP-binding protein [K10112; EC 7.5.2.-]
* XNR_4644: Extracellular solute-binding protein [K15770]
* XNR_4645: Binding-protein-dependent transport system innermembrane component [K15771]
* XNR_4646: Binding-protein-dependent transport system innermembrane component [K15772]
* XNR_0969: Substrate binding protein [K10227]
* XNR_0970: Integral membrane sugar transporter [K10228]
* XNR_0971: Sugar ABC transporter permease [K10229]
* XNR_1868: Alpha-glucosides-binding periplasmic protein AglE precursor [K10232]
* XNR_1869: ABC alpha-glucoside transporter, inner membrane subunit AglF [K10233]
* XNR_1870: Alpha-glucoside transport system permease protein AglG [K10234]
* XNR_0779: ABC transporter solute-binding protein [K10200]
* XNR_0778: Transmembrane protein [K10201]
* XNR_0777: Transmembrane protein [K10202]
* XNR_1976: Solute binding lipoprotein [K10240]
* XNR_4173: Sugar binding secreted protein [K10240]
* XNR_1975: Cellobiose ABC transporter permease [K10241]
* XNR_4172: Cellobiose ABC transporter permease [K10241]
* XNR_1974: Sugar transport integral membrane protein [K10242]
* XNR_4171: Cellobiose ABC transporter permease [K10242]
* XNR_5668: Lipoprotein [K17329]
* XNR_1573: Sugar ABC transporter solute-binding protein [K17329]
* XNR_1840: Sugar transporter sugar-binding protein [K17329]
* XNR_1839: sugar transporter membrane protein [K17330]
* XNR_1572: Sugar ABC transporter permease [K17330]
* XNR_1838: Sugar transporter membrane protein [K17331]
* XNR_1571: Maltose/maltodextrin ABC transporter, permease protein MalG [K17331]
* XNR_0162: Maltose/maltodextrin ABC transporter, substrate binding periplasmic protein MalE [K17326]
* XNR_0161: Binding-protein-dependent transporter [K17327]
* XNR_0160: binding-protein-dependent transport protein [K17328]
* XNR_3315: Sugar ABC transporter sugar-binding protein [K10546]
* XNR_3317: Sugar transport permease [K10547]
* XNR_3316: Sugar ABC transporter ATP-binding protein [K10548; EC 7.5.2.-]
* XNR_0930: Secreted protein [K02067]
* XNR_0928: Secreted protein [K02067]
* XNR_0929: putative MCE-family lipoprotein LprLl (MCE-family lipoprotein MCE2E) [K02067]
* XNR_0931: MCE-family protein Mce1C [K02067]
* XNR_0932: MCE-family protein Mce1B [K02067]
* XNR_0933: MCE-family protein Mce1A [K02067]
* XNR_0934: ABC-transporter integral membrane protein [K02066]
* XNR_0935: ABC-transporter integral membrane protein [K02066]
* XNR_0936: ABC-transporter ATP-binding protein [K02065]
* XNR_3974: Lipoprotein [K07335]
* XNR_3976: Sugar ABC transporter integral membrane protein [K23535]
* XNR_3977: Sugar ABC transporter integral membrane protein [K23536]
* XNR_3975: Sugar ABC transporter ATP-binding protein [K23537]
* XNR_0899: ABC-type sugar transport system [K10439]
* XNR_0392: Ribose ABC transporter, periplasmic ribose-binding protein RbsB [K10439]
* XNR_0372: Ribose ABC transport system, permease protein RbsC / Ribose ABC transport system, periplasmic ribose-binding protein RbsB [K10439]
* XNR_0901: Ribose transport system permease rbsC [K10440]
* XNR_0393: ABC transporter integral membrane protein [K10440]
* XNR_0900: Ribose/xylose/arabinose/galactoside ABC-type transport system [K10440]
* XNR_0902: ABC-type sugar transport system [K10441; EC 7.5.2.7]
* XNR_0373: Ribose ABC transport system, ATP-binding proteinRbsA [K10441; EC 7.5.2.7]
* XNR_0394: Ribose ABC transport system, ATP-binding proteinRbsA [K10441; EC 7.5.2.7]
* XNR_0370: D-ribose pyranase [K06726; EC 5.4.99.62]
* XNR_1681: Ribose ABC transport system, periplasmic ribose-binding protein RbsB [K23508]
* XNR_1679: Sugar uptake ABC transporter permease [K23509]
* XNR_1678: Ribose ABC transport system, permease protein RbsC [K23509]
* XNR_1680: Ribose ABC transport system, ATP-binding proteinRbsA [K10820; EC 7.5.2.9]
* XNR_0775: Xylose binding protein [K10543]
* XNR_0773: ABC transporter permease [K10544]
* XNR_0774: ABC transporter ATP-binding protein [K10545; EC 7.5.2.10]
* XNR_3248: Phosphate ABC transporter, periplasmic phosphate-binding protein PstS [K02040]
* XNR_3247: PstC protein [K02037]
* XNR_3246: Phosphate transport system permease protein PstA [K02038]
* XNR_3245: Phosphate transport ATP-binding protein PstB [K02036; EC 7.3.2.1]
* XNR_0500: Glutamate binding periplasmic protein [K10005]
* XNR_1083: Glutamate binding protein [K10005]
* XNR_0499: glutamate ABC transporter permease [K10006]
* XNR_1084: Glutamate transporter permease [K10006]
* XNR_0498: Glutamate transporter permease [K10007]
* XNR_1085: Glutamate transporter permease [K10007]
* XNR_1082: Glutamate uptake system ATP-binding protein [K10008; EC 7.4.2.1]
* XNR_0501: Glutamate uptake system ATP-binding protein [K10008; EC 7.4.2.1]
* XNR_4875: Branched chain amino acid binding protein [K01999]
* XNR_5877: Extracellular ligand-binding receptor [K01999]
* XNR_2254: Lipoprotein [K01999]
* XNR_4874: Branched chain amino acid transport permease [K01997]
* XNR_5876: ABC-type branched-chain amino acid transport system, permease component [K01997]
* XNR_4873: Branched chain amino acid transport permease [K01998]
* XNR_4872: Branched-chain amino acid ABC transporter ATP-binding protein [K01995]
* XNR_5875: branched-chain amino acid ABC transporter ATP-binding protein [K01995]
* XNR_4871: Branched-chain amino acid ABC transporter ATP-binding protein [K01996]
* XNR_5874: ABC transporter related protein [K01996]
* XNR_5290: Lipoprotein [K02073]
* XNR_5291: ABC transporter substrate-binding protein [K02073]
* XNR_5289: ABC transporter permease [K02072]
* XNR_5288: ABC transporter ATP-binding protein [K02071]
* XNR_0963: Urea ABC transporter, urea binding protein [K11959]
* XNR_0964: Urea ABC transporter, permease protein UrtB [K11960]
* XNR_0965: Urea ABC transporter, permease protein UrtC [K11961]
* XNR_0966: Urea ABC transporter, ATPase protein UrtD [K11962]
* XNR_0967: Urea ABC transporter, ATPase protein UrtE [K11963]
* XNR_1700: Peptide transport system secreted peptide-binding protein [K15580]
* XNR_1695: Oligopeptide ABC transporter, periplasmic oligopeptide-binding protein OppA [K15580]
* XNR_1699: Dipeptide transport system permease protein DppB [K15581]
* XNR_1694: Oligopeptide transport system permease protein OppB [K15581]
* XNR_1698: Oligopeptide transport system permease protein OppC [K15582]
* XNR_1693: Oligopeptide transport system permease protein OppC [K15582]
* XNR_1697: Oligopeptide transport ATP-binding protein OppD [K15583]
* XNR_1692: Oligopeptide transport ATP-binding protein OppD [K15583]
* XNR_1696: Oligopeptide transport ATP-binding protein OppF [K10823]
* XNR_1691: Oligopeptide transport ATP-binding protein OppF [K10823]
* XNR_1683: periplasmic binding protein [K25287]
* XNR_2333: Periplasmic binding protein [K25286]
* XNR_0855: ABC-type Fe3+-hydroxamate transport system [K25286]
* XNR_3156: ABC-type Fe3+-hydroxamate transport system, periplasmic component [K25286]
* XNR_0450: ABC-type Fe3+-siderophore transport system, periplasmic iron-binding component [K25286]
* XNR_0524: Iron(III) dicitrate transport permease [K25286]
* XNR_0522: Ferric enterobactin transport system permease [K23186]
* XNR_0451: ABC-type Fe3+-siderophore transport system, permease component [K23186]
* XNR_0854: ABC-type Fe3+-siderophore transport system [K23186]
* XNR_2336: ABC-type Fe3+-siderophore transport system, permease component [K23186]
* XNR_3151: ABC-type Fe3+-siderophore transport system, permease component [K23186]
* XNR_0521: Iron-siderophore transport system [K23187]
* XNR_0452: ABC-type Fe3+-siderophore transport system, permease 2 component [K23187]
* XNR_0853: Iron ABC transporter [K23187]
* XNR_2335: ABC-type Fe3+-siderophore transport system, permease 2 component [K23187]
* XNR_3152: ABC-type Fe3+-siderophore transport system, permease component [K23187]
* XNR_0520: Ferric enterobactin transporter FepC [K23188; EC 7.2.2.17, 7.2.2.-]
* XNR_0453: ABC-type Fe3+-siderophore transport system, ATPase component [K23188; EC 7.2.2.17, 7.2.2.-]
* XNR_0852: Enterobactin-iron transport system ATP-binding protein [K23188; EC 7.2.2.17, 7.2.2.-]
* XNR_2334: ABC-type Fe3+-siderophore transport system, ATPase component [K23188; EC 7.2.2.17, 7.2.2.-]
* XNR_3153: Iron-vibriobactin/enterobactin uptake porter [K23188; EC 7.2.2.17, 7.2.2.-]
* XNR_0137: ABC-type Fe3+-hydroxamate transport system, periplasmic component [K23227]
* XNR_0136: ABC-type Fe3+-siderophore transport system [K23228]
* XNR_0138: ABC-type cobalamin/Fe3+-siderophores transport systems, ATPase component [K10829; EC 7.2.2.16]
* XNR_4418: Metal transport system ABC transporter substrate-binding protein [K09815]
* XNR_4416: Metal transport system ABC transporter permease [K09816]
* XNR_4417: Metal transport ABC transporter [K09817; EC 7.2.2.20]
* XNR_4314: Biotin synthase [K03523]
* XNR_4560: Integral membrane protein [K16785]
* XNR_0274: O-antigen export system, permease protein [K09692]
* XNR_0273: Teichoic acid export ATP-binding protein TagH [K09693; EC 7.5.2.4]
* XNR_2471: ABC transport system transmembrane protein [K09813]
* XNR_2425: ABC-type antimicrobial peptide transport system [K09813]
* XNR_2424: ABC transport system ATP-binding protein [K09814; EC 7.6.2.-]
* XNR_2470: ABC transport system ATP-binding protein [K09814; EC 7.6.2.-]
* XNR_1859: Cell division protein FtsX [K09811]
* XNR_1860: Cell division transporter, ATP-binding protein FtsE [K09812]
* XNR_4473: ABC transporter ATP-binding protein [K18887]
* XNR_4474: ABC transporter [K18888]
* XNR_5778: ABC efflux pump [K16012]
* XNR_5777: HlyB/MsbA family ABC transporter [K16013]
* XNR_2934: Transport ATP-binding protein CydCD [K16014]
* XNR_5556: Antibiotic ABC transporter ATP-binding protein [K18230]
* XNR_3668: Oleandomycin resistance protein oleB [K18230]
* XNR_5128: Antibiotic resistance protein [K18230]

Name of this pathway: ABC transporters - Streptomyces albidoflavus
KEGG pathway salb02010
Class: Environmental Information Processing > Membrane transport
